Path2Models BMID000000140496: Streptomycin biosynthesis
Organism: Ciona intestinalis
1 reaction and 2 genes.
The model assigns no subsystems; reactions are grouped by the KEGG pathway of their KEGG reaction, so a group may be only a fragment of its pathway. Arrows are two-way because the pipeline did not curate directions.

1. 1D-myo-Inositol 3-phosphate phosphohydrolase, EC 3.1.3.25
   H2O + 1D-myo-inositol 3-phosphate(2-) <-> myo-inositol + phosphate  (intracellular)
   Genes: LOC100178124 or LOC100180551

Genes: LOC100178124, LOC100180551